LPS core biosynthesis in Vreelandella aquamarina

Class: Bacterial outer membrane biogenesis. Proteins placed by automatic annotation (unreviewed entries).

Member: D-glycero-beta-D-manno-heptose-7-phosphate kinase (EC 2.7.1.167); D-glycero-beta-D-manno-heptose 1-phosphate adenylyltransferase (EC 2.7.7.70). Genes: hldE (HMEPL2_24780, A0A6F8XG91)
  D-glycero-beta-D-manno-heptose 7-phosphate + ATP = D-glycero-beta-D-manno-heptose 1,7-bisphosphate + ADP + H(+) [RHEA:27473]
  D-glycero-beta-D-manno-heptose 1-phosphate + ATP + H(+) = ADP-D-glycero-beta-D-manno-heptose + diphosphate [RHEA:27465]
Member: lipid IVA 3-deoxy-D-manno-octulosonic acid transferase (EC 2.4.99.12). Genes: kdtA (HMEPL2_24790, A0A1N6DZM4)
  lipid IVA (E. coli) + CMP-3-deoxy-beta-D-manno-octulosonate = alpha-Kdo-(2->6)-lipid IVA (E. coli) + CMP + H(+) [RHEA:28066]
Member: 3-deoxy-D-manno-octulosonic acid kinase (EC 2.7.1.166). Genes: kdkA (HMEPL2_24760, A0A1N6DZF8)
  an alpha-Kdo-(2->6)-lipid IVA + ATP = a 4-O-phospho-alpha-Kdo-(2->6)-lipid IVA + ADP + H(+) [RHEA:74271]
